Organism: Dictyostelium discoideum

Inferred computationally, by protein orthology, from the curated human pathway; names of forms and residue numbers follow that pathway's proteins.

Steps:

1. PRDX1 overoxidizes
Equation: PRDX1 dimer + 2 H2O2 → HOOS-C52-PRDX1 dimer + H2O
Compartment: cytosol
Enzyme or catalyst: PRDX1 dimer, peroxidase activity (active unit: prdx4) (EC 1.11.1.7)
Where:
  PRDX1 dimer = complex of 2 prdx4
  HOOS-C52-PRDX1 dimer = complex of prdx4 {L-cysteine sulfinic acid at 52}, prdx4
Evidence (PubMed): 12714747, 12161445, 15105503
Leads on, in another pathway, to: Sestrins bind overoxidized PRDX1

Participating genes (1): prdx4

These steps make up the pathway: NFE2L2 regulating anti-oxidant/detoxification enzymes
Reactome R-DDI-9818027

Parent pathway: Nuclear events mediated by NFE2L2

Evidence (PubMed): 28899199, 31549397